A KEGG organism pathway
Organism: Mycolicibacterium phlei (Prokaryotes > Bacteria > Actinomycetota > Mycolicibacterium)
Projected from a reference pathway through KEGG orthologs, so not all of it need apply to this organism.
Only part of this genome's gene assignments is listed here.

Reaction sequence 1:
1) UDP => dUDP. dUDP + Thioredoxin disulfide + H2O <=> Thioredoxin + UDP (R02018, EC 1.17.4.1). Catalysed by ribonucleoside-diphosphate reductase alpha chain: nrdE2 (MPHLCCUG_01952), nrdZ (MPHLCCUG_02748); ribonucleoside-diphosphate reductase beta chain: nrdF2 (MPHLCCUG_01965).
2) dUDP <=> dUTP. ATP + dUDP <=> ADP + dUTP (R02331, EC 2.7.4.6). Catalysed by nucleoside-diphosphate kinase: ndkA (MPHLCCUG_03596).
3) dUTP => dUMP. dUTP + H2O <=> dUMP + Diphosphate (R02100, EC 3.6.1.23). Catalysed by dUTP diphosphatase: dut (MPHLCCUG_03102).
4) dUMP => dTMP. dUMP + 5,10-Methylenetetrahydrofolate <=> Dihydrofolate + dTMP (R02101, EC 2.1.1.45). Catalysed by thymidylate synthase: thyA (MPHLCCUG_03167). Alternatively: 5,10-Methylenetetrahydrofolate + dUMP + NADPH + H+ <=> Tetrahydrofolate + dTMP + NADP+ (R06613, EC 2.1.1.148). Catalysed by thymidylate synthase (FAD): thyX (MPHLCCUG_03163).
5) dTMP => dTDP. ATP + dTMP <=> ADP + dTDP (R02094, EC 2.7.4.9). Catalysed by dTMP kinase: tmk (MPHLCCUG_01650).
6) dTDP <=> dTTP. ATP + dTDP <=> ADP + dTTP (R02093, EC 2.7.4.6). Catalysed by nucleoside-diphosphate kinase: ndkA.

Reaction sequence 2:
1) UMP <=> UDP. ATP + UMP <=> ADP + UDP (R00158, EC 2.7.4.22). Catalysed by uridylate kinase: pyrH (MPHLCCUG_02171).
2) UDP <=> UTP. ATP + UDP <=> ADP + UTP (R00156, EC 2.7.4.6). Catalysed by nucleoside-diphosphate kinase: ndkA.
3) UTP => CTP. ATP + UTP + Ammonia <=> ADP + Orthophosphate + CTP (R00571, EC 6.3.4.2). Catalysed by CTP synthase: pyrG (MPHLCCUG_02277). Alternatively: ATP + UTP + L-Glutamine + H2O <=> ADP + Orthophosphate + CTP + L-Glutamate (R00573, EC 6.3.4.2). Catalysed by CTP synthase: pyrG.
4) CTP <=> CDP. ATP + CDP <=> ADP + CTP (R00570, EC 2.7.4.6). Catalysed by nucleoside-diphosphate kinase: ndkA.

Reaction sequence 3:
1) ADP => dADP. dADP + Thioredoxin disulfide + H2O <=> Thioredoxin + ADP (R02017, EC 1.17.4.1). Catalysed by ribonucleoside-diphosphate reductase alpha chain: nrdE2, nrdZ; ribonucleoside-diphosphate reductase beta chain: nrdF2.
2) dADP => dATP. ATP + dADP <=> ADP + dATP (R01137, EC 2.7.4.6). Catalysed by nucleoside-diphosphate kinase: ndkA.
3) New starting compound: GDP => dGDP. dGDP + Thioredoxin disulfide + H2O <=> GDP + Thioredoxin (R02019, EC 1.17.4.1). Catalysed by ribonucleoside-diphosphate reductase alpha chain: nrdE2, nrdZ; ribonucleoside-diphosphate reductase beta chain: nrdF2.
4) dGDP => dGTP. ATP + dGDP <=> ADP + dGTP (R01857, EC 2.7.4.6). Catalysed by nucleoside-diphosphate kinase: ndkA.
5) New starting compound: CDP => dCDP. dCDP + Thioredoxin disulfide + H2O <=> Thioredoxin + CDP (R02024, EC 1.17.4.1). Catalysed by ribonucleoside-diphosphate reductase alpha chain: nrdE2, nrdZ; ribonucleoside-diphosphate reductase beta chain: nrdF2.
6) dCDP <=> dCTP. ATP + dCDP <=> ADP + dCTP (R02326, EC 2.7.4.6). Catalysed by nucleoside-diphosphate kinase: ndkA.
7) New starting compound: UDP => dUDP. Reaction R02018 (nrdE2, nrdZ, nrdF2), as in step 1 of reaction sequence 1.
8) dUDP <=> dUTP. Reaction R02331 (ndkA), as in step 2 of reaction sequence 1.

Further reactions:
L-Glutamine => Carbamoyl phosphate. 2 ATP + L-Glutamine + HCO3- + H2O <=> 2 ADP + Orthophosphate + L-Glutamate + Carbamoyl phosphate (R00575, EC 6.3.5.5). Catalysed by carbamoyl-phosphate synthase large subunit: carB (MPHLCCUG_02939); carbamoyl-phosphate synthase small subunit: carA (MPHLCCUG_02940).
Carbamoyl phosphate => N-Carbamoyl-L-aspartate. Carbamoyl phosphate + L-Aspartate <=> Orthophosphate + N-Carbamoyl-L-aspartate (R01397, EC 2.1.3.2). Catalysed by aspartate carbamoyltransferase catalytic subunit: pyrB (MPHLCCUG_02943).
N-Carbamoyl-L-aspartate <=> (S)-Dihydroorotate. (S)-Dihydroorotate + H2O <=> N-Carbamoyl-L-aspartate (R01993, EC 3.5.2.3). Catalysed by dihydroorotase: pyrC (MPHLCCUG_02942).
(S)-Dihydroorotate <=> Orotate. (S)-Dihydroorotate + Quinone <=> Orotate + Hydroquinone (R01868, EC 1.3.5.2). Catalysed by dihydroorotate dehydrogenase: pyrD (MPHLCCUG_03262).
Orotate + 5-Phospho-alpha-D-ribose 1-diphosphate <=> Orotidine 5'-phosphate. Orotidine 5'-phosphate + Diphosphate <=> Orotate + 5-Phospho-alpha-D-ribose 1-diphosphate (R01870, EC 2.4.2.10). Catalysed by orotate phosphoribosyltransferase: pyrE_2 (MPHLCCUG_04958).
Uracil => UMP. UMP + Diphosphate <=> Uracil + 5-Phospho-alpha-D-ribose 1-diphosphate (R00966, EC 2.4.2.9). Catalysed by uracil phosphoribosyltransferase: upp (MPHLCCUG_01518); pyrimidine operon attenuation protein / uracil phosphoribosyltransferase: pyrR (MPHLCCUG_02944).
UMP => Uridine. UMP + H2O <=> Uridine + Orthophosphate (R00963, EC 3.1.3.5). Catalysed by 5'-nucleotidase: MPHLCCUG_01997; 5'-nucleotidase: nagD_1 (MPHLCCUG_02139).
dUMP => dUDP. ATP + dUMP <=> ADP + dUDP (R02098, EC 2.7.4.9). Catalysed by dTMP kinase: tmk.
dUMP => Deoxyuridine. dUMP + H2O <=> Deoxyuridine + Orthophosphate (R02102, EC 3.1.3.5). Catalysed by 5'-nucleotidase: MPHLCCUG_01997; 5'-nucleotidase: nagD_1.
Deoxyuridine <=> Uracil. Deoxyuridine + Orthophosphate <=> Uracil + 2-Deoxy-D-ribose 1-phosphate (R02484, EC 2.4.2.4). Catalysed by thymidine phosphorylase: pdp (MPHLCCUG_01513).
dTMP => Thymidine. dTMP + H2O <=> Thymidine + Orthophosphate (R01569, EC 3.1.3.5). Catalysed by 5'-nucleotidase: MPHLCCUG_01997; 5'-nucleotidase: nagD_1.
Thymidine <=> Thymine + 2-Deoxy-D-ribose 1-phosphate. Thymidine + Orthophosphate <=> Thymine + 2-Deoxy-D-ribose 1-phosphate (R01570, EC 2.4.2.4). Catalysed by thymidine phosphorylase: pdp.
dTTP => dTMP. dTTP + H2O <=> dTMP + Diphosphate (R11323, EC 3.6.1.9, 3.6.1.-). Catalysed by nucleoside triphosphate diphosphatase: mazG (MPHLCCUG_04358); nucleoside triphosphate pyrophosphatase: yhdE (MPHLCCUG_01590).
UTP => UMP. UTP + H2O <=> UMP + Diphosphate (R00662, EC 3.6.1.9, 3.6.1.-). Catalysed by nucleoside triphosphate diphosphatase: mazG; nucleoside triphosphate pyrophosphatase: yhdE.
CTP => CMP. CTP + H2O <=> CMP + Diphosphate (R00515, EC 3.6.1.9, 3.6.1.-). Catalysed by nucleoside triphosphate diphosphatase: mazG; nucleoside triphosphate pyrophosphatase: yhdE.
CMP => Cytidine. CMP + H2O <=> Cytidine + Orthophosphate (R00511, EC 3.1.3.5). Catalysed by 5'-nucleotidase: MPHLCCUG_01997; 5'-nucleotidase: nagD_1.
CMP <=> CDP. ATP + CMP <=> ADP + CDP (R00512, EC 2.7.4.25). Catalysed by CMP/dCMP kinase: cmk (MPHLCCUG_02285).
dCMP => Deoxycytidine. dCMP + H2O <=> Deoxycytidine + Orthophosphate (R01664, EC 3.1.3.5). Catalysed by 5'-nucleotidase: MPHLCCUG_01997; 5'-nucleotidase: nagD_1.
dCMP <=> dCDP. ATP + dCMP <=> ADP + dCDP (R01665, EC 2.7.4.25). Catalysed by CMP/dCMP kinase: cmk.
2'-Deoxy-5-hydroxymethylcytidine-5'-diphosphate => 2'-Deoxy-5-hydroxymethylcytidine-5'-triphosphate. 2'-Deoxy-5-hydroxymethylcytidine-5'-diphosphate + ATP <=> 2'-Deoxy-5-hydroxymethylcytidine-5'-triphosphate + ADP (R00139, EC 2.7.4.6). Catalysed by nucleoside-diphosphate kinase: ndkA.
Deoxycytidine => Deoxyuridine. Deoxycytidine + H2O <=> Deoxyuridine + Ammonia (R02485, EC 3.5.4.5). Catalysed by cytidine deaminase: cdd (MPHLCCUG_01512).
dCTP => dUTP. dCTP + H2O <=> dUTP + Ammonia (R02325, EC 3.5.4.13). Catalysed by dCTP deaminase: dcd (MPHLCCUG_04723).
Cytidine => Uridine. Cytidine + H2O <=> Uridine + Ammonia (R01878, EC 3.5.4.5). Catalysed by cytidine deaminase: cdd.

This pathway is Pyrimidine metabolism - Mycolicibacterium phlei.
KEGG pathway mphl00240
Class: Metabolism > Nucleotide metabolism

Modules complete in this genome:
Pyrimidine ribonucleotide biosynthesis, UMP => UDP/UTP,CDP/CTP (M00052)
Deoxyribonucleotide biosynthesis, ADP/GDP/CDP/UDP => dATP/dGTP/dCTP/dUTP (M00053)
Pyrimidine deoxyribonucleotide biosynthesis, UDP => dTTP (M00938)
